Co-factor and vitamine metabolism > lipoic acid
Physcomitrium patens, MapMan bin assignment (MapMan 3, cosmoss V1.6)

Identifier: 18.11
Parent bin: Co-factor and vitamine metabolism

Genes assigned to this bin (4):
Pp1s12_246V6.1, Pp1s190_51V6.1, Pp1s429_5V6.1, Pp1s70_295V6.1
